PlantSEED subsystem: Cofactor transport

Organism: Citrus clementina. PlantSEED functional roles with their genes and reactions; genes were assigned by protein similarity to curated Arabidopsis enzymes.

Tetrahydrofolate transport
  genes: Ciclev10026117m, Ciclev10004656m
  Tetrahydrofolate [inside] <=> Tetrahydrofolate [outside]
5-Methylenetetrahydrofolate transport
  genes: Ciclev10026117m, Ciclev10004656m
  5-10-Methylenetetrahydrofolate [inside] <=> 5-10-Methylenetetrahydrofolate [outside]
5-Methyltetrahydrofolate transport
  genes: Ciclev10026117m, Ciclev10004656m
  5-Methyltetrahydrofolate [inside] <=> 5-Methyltetrahydrofolate [outside]
10-Formyltetrahydrofolate transport
  genes: Ciclev10026117m, Ciclev10004656m
  10-Formyltetrahydrofolate [inside] <=> 10-Formyltetrahydrofolate [outside]
5-Formyltetrahydrofolate transport
  genes: Ciclev10026117m, Ciclev10004656m
  5-Formyltetrahydrofolate [inside] <=> 5-Formyltetrahydrofolate [outside]
5-Methylenyltetrahydrofolate transport
  genes: Ciclev10026117m, Ciclev10004656m
  5-10-Methenyltetrahydrofolate [inside] <=> 5-10-Methenyltetrahydrofolate [outside]

Class: Cofactors; Transport